Glycerophospholipid metabolism - Microcystis ichthyoblabe
KEGG pathway micd00564
Organism: Microcystis ichthyoblabe (Prokaryotes > Bacteria > Cyanobacteriota > Microcystis)
Genes are placed on KEGG's reference pathway by orthology. The organism may not use every step.
Only part of this genome's gene assignments is listed here.
Class: Metabolism > Lipid metabolism

Reactions:
CDP-diacylglycerol => Phosphatidylglycerophosphate. CDP-diacylglycerol + sn-Glycerol 3-phosphate <=> CMP + Phosphatidylglycerophosphate (R01801, EC 2.7.8.5). Catalysed by CDP-diacylglycerol---glycerol-3-phosphate 3-phosphatidyltransferase: pgsA (ACQY1Y_13465).
